Pathway: Glycerolipid metabolism - Acidiphilium multivorum
KEGG pathway amv00561
Organism: Acidiphilium multivorum (Prokaryotes > Bacteria > Alphaproteobacteria > Acidiphilium)
Genes are placed on KEGG's reference pathway by orthology. The organism may not use every step.
Only part of this genome's gene assignments is listed here.
Class: Metabolism > Lipid metabolism

[Reactions]
* Glycerol => sn-Glycerol 3-phosphate. ATP + Glycerol <=> ADP + sn-Glycerol 3-phosphate (R00847, EC 2.7.1.30). Catalysed by glycerol kinase: glpK (ACMV_27110).
* 1,2-Diacyl-sn-glycerol => 1,2-Diacyl-3-alpha-D-glucosyl-sn-glycerol. UDP-glucose + 1,2-Diacyl-sn-glycerol <=> UDP + 1,2-Diacyl-3-alpha-D-glucosyl-sn-glycerol (R10850, EC 2.4.1.337). Catalysed by 1,2-diacylglycerol 3-alpha-glucosyltransferase/glucuronosyltransferase: ACMV_32630.
* Glycerone => Glycerone phosphate. Phosphoenolpyruvate + Glycerone <=> Pyruvate + Glycerone phosphate (R01012, EC 2.7.1.121). Catalysed by phosphoenolpyruvate---glycerone phosphotransferase subunit DhaK: dhaK (ACMV_29410); phosphoenolpyruvate---glycerone phosphotransferase subunit DhaL: dhaL (ACMV_29420).
* D-Glyceraldehyde <=> D-Glycerate. D-Glyceraldehyde + NAD+ + H2O <=> D-Glycerate + NADH + H+ (R01752, EC 1.2.1.3). Catalysed by aldehyde dehydrogenase (NAD+): ACMV_12940.
* D-Glycerate => 2-Phospho-D-glycerate. D-Glycerate + ATP <=> 2-Phospho-D-glycerate + ADP (R08572, EC 2.7.1.165). Catalysed by glycerate 2-kinase: ttuD (ACMV_07360), ACMV_26980.
* Acyl-[acyl-carrier protein] => Acyl phosphate. Acyl-[acyl-carrier protein] + Orthophosphate <=> Acyl phosphate + Acyl-carrier protein (R12240, EC 2.3.1.274). Catalysed by phosphate acyltransferase: plsX (ACMV_02970).
